Organism: Guyparkeria halophila. Proteins placed by automatic annotation (unreviewed entries).

Sub-pathway: N(2)-acetyl-L-ornithine from L-glutamate
Step 1 of 4: amino-acid N-acetyltransferase (EC 2.3.1.1). Genes: argA (GM160_03765, A0A6I6DCH4)
  L-glutamate + acetyl-CoA = N-acetyl-L-glutamate + CoA + H(+) [RHEA:24292]
Step 1 of 4: amino-acid N-acetyltransferase (EC 2.3.1.1); glutamate N-acetyltransferase (EC 2.3.1.35). Genes: argJ (GM160_09525, A0A6I6D4Q7)
  L-glutamate + acetyl-CoA = N-acetyl-L-glutamate + CoA + H(+) [RHEA:24292]
  N(2)-acetyl-L-ornithine + L-glutamate = N-acetyl-L-glutamate + L-ornithine [RHEA:15349]
Step 2 of 4: acetylglutamate kinase (EC 2.7.2.8). Genes: argB (GM160_11455, A0A6I6CYZ3)
  N-acetyl-L-glutamate + ATP = N-acetyl-L-glutamyl 5-phosphate + ADP [RHEA:14629]
Step 3 of 4: N-acetyl-gamma-glutamyl-phosphate reductase (EC 1.2.1.38). Genes: argC (GM160_10920, A0A6I6D4Y9)
  N-acetyl-L-glutamate 5-semialdehyde + phosphate + NADP(+) = N-acetyl-L-glutamyl 5-phosphate + NADPH + H(+) [RHEA:21588]
Step 4 of 4: acetylornithine transaminase (EC 2.6.1.11). Genes: argD (GM160_03750, A0A6I6CVI4)
  N(2)-acetyl-L-ornithine + 2-oxoglutarate = N-acetyl-L-glutamate 5-semialdehyde + L-glutamate [RHEA:18049]

Sub-pathway: carbamoyl phosphate from bicarbonate
Step 1 of 1: carbamoyl-phosphate synthase (glutamine-hydrolyzing) (EC 6.3.5.5). Genes: carA (GM160_06240, A0A6I6D2X1)
  hydrogencarbonate + L-glutamine + 2 ATP + H2O = carbamoyl phosphate + L-glutamate + 2 ADP + phosphate + 2 H(+) [RHEA:18633]
  L-glutamine + H2O = L-glutamate + NH4(+) [RHEA:15889]
Step 1 of 1: carbamoyl-phosphate synthase (glutamine-hydrolyzing) (EC 6.3.5.5); carbamoyl-phosphate synthase (ammonia) (EC 6.3.4.16). Genes: carB (GM160_06235, A0A6I6CVT7)
  hydrogencarbonate + L-glutamine + 2 ATP + H2O = carbamoyl phosphate + L-glutamate + 2 ADP + phosphate + 2 H(+) [RHEA:18633]
  hydrogencarbonate + NH4(+) + 2 ATP = carbamoyl phosphate + 2 ADP + phosphate + 2 H(+) [RHEA:18029]

Sub-pathway: L-arginine from L-ornithine and carbamoyl phosphate
Step 2 of 3: argininosuccinate synthase (EC 6.3.4.5). Genes: argG (GM160_06185, A0A6I6D2W1)
  L-citrulline + L-aspartate + ATP = 2-(N(omega)-L-arginino)succinate + AMP + diphosphate + H(+) [RHEA:10932]
Step 3 of 3: argininosuccinate lyase (EC 4.3.2.1). Genes: argH (GM160_00190, A0A6I6D0M8)
  2-(N(omega)-L-arginino)succinate = fumarate + L-arginine [RHEA:24020]

Pathway: L-arginine biosynthesis (amino-acid biosynthesis) in Guyparkeria halophila.
